Regulon: LOC106311457 targets
Species: Brassica oleracea
Database: PlantRegMap
Product: calmodulin-binding transcription activator 5
Method: promoter motif matches that lie in conserved elements or pass the FunTFBS conservation filter

Targets with a functional binding site (FunTFBS) (87):
LOC106293014, LOC106294923, LOC106295031, LOC106295075, LOC106295337, LOC106295732, LOC106295851, LOC106296045, LOC106296356, LOC106297067, LOC106297092, LOC106298026, LOC106298479, LOC106300079, LOC106300236, LOC106300325, LOC106300717, LOC106300795, LOC106301464, LOC106301607, LOC106303191, LOC106304076, LOC106306129, LOC106306404, LOC106306582,
LOC106307011, LOC106307145, LOC106307329, LOC106307390, LOC106307891, LOC106307951, LOC106309525, LOC106309539, LOC106311872, LOC106312236, LOC106312344, LOC106312749, LOC106313806, LOC106314263, LOC106314331, LOC106315147, LOC106315630, LOC106316758, LOC106316992, LOC106317859, LOC106317953, LOC106318370, LOC106318542, LOC106319005, LOC106319908,
LOC106320152, LOC106322562, LOC106324614, LOC106326673, LOC106327956, LOC106328319, LOC106328414, LOC106329240, LOC106329311, LOC106330302, LOC106331260, LOC106331285, LOC106332631, LOC106332743, LOC106332964, LOC106333747, LOC106333799, LOC106334089, LOC106334295, LOC106334546, LOC106334604, LOC106334961, LOC106335057, LOC106335137, LOC106336245,
LOC106336841, LOC106337498, LOC106337881, LOC106337970, LOC106338856, LOC106340408, LOC106341604, LOC106342751, LOC106342986, LOC106344026, LOC106344616, LOC106344843

Targets with a motif in a conserved element (440):
cox1, LOC106292369, LOC106292507, LOC106292518, LOC106292639, LOC106292648, LOC106292663, LOC106292732, LOC106292822, LOC106293053, LOC106293062, LOC106293072, LOC106293291, LOC106293322, LOC106293367, LOC106293584, LOC106293786, LOC106293983, LOC106294025, LOC106294048, LOC106294090, LOC106294378, LOC106294571, LOC106294587, LOC106294776,
LOC106294865, LOC106295320, LOC106295350, LOC106295375, LOC106295568, LOC106295669, LOC106295707, LOC106295790, LOC106295860, LOC106295905, LOC106295942, LOC106296127, LOC106296419, LOC106296480, LOC106296599, LOC106296633, LOC106296692, LOC106297094, LOC106297096, LOC106297114, LOC106297124, LOC106297182, LOC106297194, LOC106297702, LOC106298228,
LOC106298300, LOC106298334, LOC106298370, LOC106298378, LOC106298579, LOC106298681, LOC106298730, LOC106299161, LOC106299246, LOC106299251, LOC106299485, LOC106299544, LOC106299996, LOC106300023, LOC106300072, LOC106300213, LOC106300287, LOC106300334, LOC106300335, LOC106300355, LOC106300393, LOC106300430, LOC106300547, LOC106300550, LOC106300797,
LOC106300825, LOC106300834, LOC106300870, LOC106300871, LOC106301388, LOC106301392, LOC106301539, LOC106301608, LOC106301786, LOC106301822, LOC106302373, LOC106302915, LOC106303050, LOC106303350, LOC106303595, LOC106303683, LOC106303756, LOC106304215, LOC106304317, LOC106304400, LOC106304521, LOC106304751, LOC106304915, LOC106304960, LOC106305126,
LOC106305158, LOC106305415, LOC106305486, LOC106305542, LOC106305651, LOC106305697, LOC106305864, LOC106305865, LOC106305874, LOC106305937, LOC106306022, LOC106306104, LOC106306192, LOC106306339, LOC106306350, LOC106306380, LOC106306608, LOC106306687, LOC106306963, LOC106307030, LOC106307066, LOC106307188, LOC106307373, LOC106307437, LOC106307689,
LOC106307936, LOC106308039, LOC106308148, LOC106308234, LOC106308342, LOC106308369, LOC106308728, LOC106309377, LOC106309526, LOC106309665, LOC106309725, LOC106309757, LOC106309845, LOC106310149, LOC106310323, LOC106310416, LOC106310529, LOC106310531, LOC106310658, LOC106310670, LOC106310772, LOC106310917, LOC106310958, LOC106310986, LOC106311074,
LOC106311481, LOC106311559, LOC106311561, LOC106311696, LOC106311806, LOC106311861, LOC106312015, LOC106312114, LOC106312133, LOC106312191, LOC106312192, LOC106312205, LOC106312231, LOC106312238, LOC106312365, LOC106312373, LOC106312443, LOC106312700, LOC106312829, LOC106312831, LOC106313039, LOC106313181, LOC106313293, LOC106313321, LOC106313330,
LOC106313341, LOC106313381, LOC106313600, LOC106313691, LOC106313705, LOC106313836, LOC106313948, LOC106313978, LOC106314005, LOC106314048, LOC106314062, LOC106314082, LOC106314173, LOC106314299, LOC106314332, LOC106314828, LOC106315587, LOC106315624, LOC106315625, LOC106315663, LOC106315672, LOC106315683, LOC106315946, LOC106315998, LOC106316078,
LOC106316175, LOC106316177, LOC106316251, LOC106316424, LOC106316536, LOC106316545, LOC106316680, LOC106316810, LOC106316911, LOC106317035, LOC106317159, LOC106317405, LOC106317520, LOC106317537, LOC106317832, LOC106318245, LOC106318373, LOC106318375, LOC106318442, LOC106318485, LOC106318513, LOC106318537, LOC106318543, LOC106318624, LOC106318661,
LOC106318731, LOC106318788, LOC106318792, LOC106318867, LOC106318932, LOC106319027, LOC106319140, LOC106319226, LOC106319366, LOC106319368, LOC106319448, LOC106319469, LOC106319492, LOC106319596, LOC106319761, LOC106319807, LOC106319836, LOC106319996, LOC106320201, LOC106320243, LOC106320261, LOC106320347, LOC106320588, LOC106320599, LOC106320758,
LOC106320945, LOC106321235, LOC106321255, LOC106321350, LOC106321351, LOC106321625, LOC106322443, LOC106322475, LOC106322490, LOC106322538, LOC106322693, LOC106322715, LOC106322720, LOC106322967, LOC106322982, LOC106323023, LOC106323271, LOC106323362, LOC106323498, LOC106323792, LOC106323960, LOC106324471, LOC106324525, LOC106324679, LOC106324719,
LOC106324858, LOC106324895, LOC106324986, LOC106325168, LOC106325253, LOC106325596, LOC106325873, LOC106325927, LOC106326057, LOC106326615, LOC106326637, LOC106326735, LOC106326937, LOC106326938, LOC106326964, LOC106327098, LOC106327147, LOC106327209, LOC106327240, LOC106327376, LOC106327384, LOC106327426, LOC106327541, LOC106327646, LOC106327712,
LOC106327736, LOC106327934, LOC106328022, LOC106328061, LOC106328079, LOC106328196, LOC106328437, LOC106328474, LOC106328524, LOC106328608, LOC106328822, LOC106329091, LOC106329098, LOC106329116, LOC106329308, LOC106329628, LOC106329738, LOC106329961, LOC106330285, LOC106330473, LOC106330674, LOC106331259, LOC106331276, LOC106331282, LOC106331329,
LOC106331470, LOC106331556, LOC106331597, LOC106331788, LOC106332254, LOC106332699, LOC106332811, LOC106332877, LOC106333024, LOC106333025, LOC106333081, LOC106333272, LOC106333282, LOC106333436, LOC106333670, LOC106333838, LOC106334441, LOC106334471, LOC106334532, LOC106334815, LOC106334857, LOC106334896, LOC106334908, LOC106334987, LOC106335080,
LOC106335117, LOC106335124, LOC106335187, LOC106335243, LOC106335334, LOC106335348, LOC106335598, LOC106335619, LOC106335643, LOC106335679, LOC106335690, LOC106335714, LOC106335768, LOC106335858, LOC106335875, LOC106336023, LOC106336048, LOC106336146, LOC106336203, LOC106336298, LOC106336306, LOC106336421, LOC106336457, LOC106336481, LOC106336514,
LOC106336582, LOC106336659, LOC106336821, LOC106336843, LOC106336898, LOC106337151, LOC106337183, LOC106337185, LOC106337377, LOC106337409, LOC106337451, LOC106338822, LOC106339435, LOC106339828, LOC106339928, LOC106339974, LOC106340064, LOC106340090, LOC106340387, LOC106340531, LOC106340814, LOC106340885, LOC106341639, LOC106341691, LOC106342127,
LOC106342281, LOC106342349, LOC106342528, LOC106342540, LOC106342616, LOC106342633, LOC106342634, LOC106342668, LOC106342692, LOC106342719, LOC106342732, LOC106342997, LOC106343108, LOC106343173, LOC106343236, LOC106343578, LOC106343655, LOC106343684, LOC106343786, LOC106343837, LOC106343846, LOC106343986, LOC106344018, LOC106344112, LOC106344135,
LOC106344769, LOC106344830, LOC106344957, orf108b, orf115a, orf115d, rrn5, TRNAD-GUC, TRNAG-CCC, TRNAG-GCC, TRNAH-GUG, TRNAN-GUU, TRNAS-GCU, TRNAV-CAC, trnQ
